Organism: Eucalyptus grandis
Source: MapMan bin assignment (PLAZA 5.0)

H3K9 (4):
Eucgr.B01689, LOC104415255, LOC104428241, LOC104446420

H3K36 (4):
- LOC104425488 (hypothetical protein)
- LOC104432961 (protein EMSY-LIKE 3)
- LOC104433808 (protein EMSY-LIKE 3)
- LOC104454683 (protein EMSY-LIKE 3)

MapMan bin: Chromatin organisation > post-translational histone modification > histone lysine methylation > histone methylation reader activities
Identifier: 12.3.3.9
Parent bin: Chromatin organisation > post-translational histone modification > histone lysine methylation
Child terms with annotated genes: Chromatin organisation > post-translational histone modification > histone lysine methylation > histone methylation reader activities > histone H3K9 methylation reader (AGDP1) (4); Chromatin organisation > post-translational histone modification > histone lysine methylation > histone methylation reader activities > histone H3K36 methylation reader (EML) (4)
